2-carboxy-1,4-naphthoquinol biosynthesis

Organism: Synechococcus sp. PCC 11901
Source: CyanoCyc_PCC11901 (gene list; steps from MetaCyc) (computationally predicted pathway/genome database)

Reaction steps:
1. chorismate => isochorismate (EC 5.4.4.2; ISOCHORSYN-RXN)
2. H+ + isochorismate + 2-oxoglutarate => (1R,2S,5S,6S)-2-succinyl-5-enolpyruvyl-6-hydroxycyclohex-3-ene-1-carboxylate + CO2 (EC 2.2.1.9; 2.5.1.64-RXN)
3. (1R,2S,5S,6S)-2-succinyl-5-enolpyruvyl-6-hydroxycyclohex-3-ene-1-carboxylate => (1R,6R)-6-hydroxy-2-succinylcyclohexa-2,4-diene-1-carboxylate + pyruvate (EC 4.2.99.20; RXN-9310)
4. (1R,6R)-6-hydroxy-2-succinylcyclohexa-2,4-diene-1-carboxylate => 2-succinylbenzoate + H2O (EC 4.2.1.113; O-SUCCINYLBENZOATE-COA-SYN-RXN)
5. 2-succinylbenzoate + coenzyme A + ATP => 4-(2'-carboxyphenyl)-4-oxobutyryl-CoA + AMP + diphosphate (EC 6.2.1.26; O-SUCCINYLBENZOATE-COA-LIG-RXN)
6. H+ + 4-(2'-carboxyphenyl)-4-oxobutyryl-CoA => 1,4-dihydroxy-2-naphthoyl-CoA + H2O (EC 4.1.3.36; NAPHTHOATE-SYN-RXN)
7. 1,4-dihydroxy-2-naphthoyl-CoA + H2O => H+ + 1,4-dihydroxy-2-naphthoate + coenzyme A (EC 3.1.2.28; RXN-9311)

Genes (6): FEK30_RS10425, FEK30_RS02880, FEK30_RS09390, FEK30_RS11950, FEK30_RS05400, FEK30_RS10605

Identifier: PWY-5837
Pathway class: 1,4-Dihydroxy-2-Naphthoate Biosynthesis
Part of: superpathway of chorismate metabolism; superpathway of menaquinol-8 biosynthesis I; superpathway of menaquinol-7 biosynthesis; superpathway of menaquinol-9 biosynthesis; superpathway of menaquinol-6 biosynthesis; superpathway of demethylmenaquinol-6 biosynthesis I; superpathway of demethylmenaquinol-8 biosynthesis I; superpathway of demethylmenaquinol-9 biosynthesis; superpathway of phylloquinol biosynthesis; superpathway of menaquinol-10 biosynthesis; superpathway of menaquinol-11 biosynthesis; superpathway of menaquinol-12 biosynthesis; superpathway of menaquinol-13 biosynthesis
Linked pathways: 1,4-dihydroxy-2-naphthoate -> demethylmenaquinol-8 biosynthesis I
Expected taxonomic range: Viridiplantae; Bacteria
Key reactions: o-succinylbenzoate-CoA ligase
References: PMID 7022156, 7262311, 11157962

Summary (from the reference record of this pathway):
1,4-dihydroxy-2-naphthoate is a branch point metabolite leading to the biosynthesis of menaquinone (vitamin K2, in bacteria), phylloquinone (vitamin K1 in plants), and many plant pigments, including some two-ring naphthoquinones (such as lawsone and juglone) and the three-ring anthraquinones (such as alizarin and munjistin). These pigments are mostly found in Rubiaceae, where at least some of them are phytoalexins involved in plant defense. Many of these pigments were used as dyes since the early human history.

The benzenoid ring (or A ring) of 1,4-dihydroxy-2-naphthoate is derived from chorismate, derived via the shikimate pathway. The quinone ring (or B ring) is formed by addition of 2-oxoglutarate.
